Pathway: Purine metabolism - Chryseobacterium arthrosphaerae
KEGG pathway carh00230
Organism: Chryseobacterium arthrosphaerae (Prokaryotes > Bacteria > Bacteroidota > Chryseobacterium)
Derived from the reference map by orthology, which does not show that the pathway is active here.
Class: Metabolism > Nucleotide metabolism

## De novo purine biosynthesis, PRPP + glutamine => IMP (module M00048, complete in this genome)
1. 5-Phospho-alpha-D-ribose 1-diphosphate + L-Glutamine => 5-Phosphoribosylamine. 5-Phosphoribosylamine + Diphosphate + L-Glutamate <=> L-Glutamine + 5-Phospho-alpha-D-ribose 1-diphosphate + H2O (R01072, EC 2.4.2.14). Catalysed by amidophosphoribosyltransferase: EGY05_08810.
2. 5-Phosphoribosylamine => 5'-Phosphoribosylglycinamide. ATP + 5-Phosphoribosylamine + Glycine <=> ADP + Orthophosphate + 5'-Phosphoribosylglycinamide (R04144, EC 6.3.4.13). Catalysed by phosphoribosylamine---glycine ligase: purD (EGY05_05630).
3. 5'-Phosphoribosylglycinamide => 5'-Phosphoribosyl-N-formylglycinamide. 10-Formyltetrahydrofolate + 5'-Phosphoribosylglycinamide <=> Tetrahydrofolate + 5'-Phosphoribosyl-N-formylglycinamide (R04325, EC 2.1.2.2). Catalysed by phosphoribosylglycinamide formyltransferase 1: purN (EGY05_05615).
4. 5'-Phosphoribosyl-N-formylglycinamide => 2-(Formamido)-N1-(5'-phosphoribosyl)acetamidine. ATP + 5'-Phosphoribosyl-N-formylglycinamide + L-Glutamine + H2O <=> ADP + Orthophosphate + 2-(Formamido)-N1-(5'-phosphoribosyl)acetamidine + L-Glutamate (R04463, EC 6.3.5.3). Catalysed by phosphoribosylformylglycinamidine synthase: EGY05_12330.
5. 2-(Formamido)-N1-(5'-phosphoribosyl)acetamidine => Aminoimidazole ribotide. ATP + 2-(Formamido)-N1-(5'-phosphoribosyl)acetamidine <=> ADP + Orthophosphate + Aminoimidazole ribotide (R04208, EC 6.3.3.1). Catalysed by phosphoribosylformylglycinamidine cyclo-ligase: EGY05_05610.
6. Aminoimidazole ribotide => 5-Carboxyamino-1-(5-phospho-D-ribosyl)imidazole. ATP + Aminoimidazole ribotide + HCO3- <=> ADP + Orthophosphate + 5-Carboxyamino-1-(5-phospho-D-ribosyl)imidazole (R07404, EC 6.3.4.18). Catalysed by 5-(carboxyamino)imidazole ribonucleotide synthase: EGY05_14985.
7. 5-Carboxyamino-1-(5-phospho-D-ribosyl)imidazole <=> 1-(5-Phospho-D-ribosyl)-5-amino-4-imidazolecarboxylate (R07405, EC 5.4.99.18). Catalysed by 5-(carboxyamino)imidazole ribonucleotide mutase: purE (EGY05_14950).
8. 1-(5-Phospho-D-ribosyl)-5-amino-4-imidazolecarboxylate <=> 1-(5'-Phosphoribosyl)-5-amino-4-(N-succinocarboxamide)-imidazole. ATP + 1-(5-Phospho-D-ribosyl)-5-amino-4-imidazolecarboxylate + L-Aspartate <=> ADP + Orthophosphate + 1-(5'-Phosphoribosyl)-5-amino-4-(N-succinocarboxamide)-imidazole (R04591, EC 6.3.2.6). Catalysed by phosphoribosylaminoimidazole-succinocarboxamide synthase: EGY05_08800.
9. 1-(5'-Phosphoribosyl)-5-amino-4-(N-succinocarboxamide)-imidazole <=> 1-(5'-Phosphoribosyl)-5-amino-4-imidazolecarboxamide. 1-(5'-Phosphoribosyl)-5-amino-4-(N-succinocarboxamide)-imidazole <=> Fumarate + 1-(5'-Phosphoribosyl)-5-amino-4-imidazolecarboxamide (R04559, EC 4.3.2.2). Catalysed by adenylosuccinate lyase: EGY05_12350.
10. 1-(5'-Phosphoribosyl)-5-amino-4-imidazolecarboxamide => 1-(5'-Phosphoribosyl)-5-formamido-4-imidazolecarboxamide. 10-Formyltetrahydrofolate + 1-(5'-Phosphoribosyl)-5-amino-4-imidazolecarboxamide <=> Tetrahydrofolate + 1-(5'-Phosphoribosyl)-5-formamido-4-imidazolecarboxamide (R04560, EC 2.1.2.3). Catalysed by phosphoribosylaminoimidazolecarboxamide formyltransferase / IMP cyclohydrolase: purH (EGY05_05625).
11. 1-(5'-Phosphoribosyl)-5-formamido-4-imidazolecarboxamide <=> IMP. IMP + H2O <=> 1-(5'-Phosphoribosyl)-5-formamido-4-imidazolecarboxamide (R01127, EC 3.5.4.10). Catalysed by phosphoribosylaminoimidazolecarboxamide formyltransferase / IMP cyclohydrolase: purH.

## Guanine ribonucleotide biosynthesis, IMP => GDP,GTP (module M00050, complete in this genome)
1. IMP => Xanthosine 5'-phosphate. IMP + NAD+ + H2O <=> Xanthosine 5'-phosphate + NADH + H+ (R01130, EC 1.1.1.205). Catalysed by IMP dehydrogenase: guaB (EGY05_19705).
2. Xanthosine 5'-phosphate => GMP. ATP + Xanthosine 5'-phosphate + Ammonia <=> AMP + Diphosphate + GMP (R01230, EC 6.3.5.2). Catalysed by GMP synthase (glutamine-hydrolysing): EGY05_05635. Alternatively: ATP + Xanthosine 5'-phosphate + L-Glutamine + H2O <=> AMP + Diphosphate + GMP + L-Glutamate (R01231, EC 6.3.5.2). Catalysed by GMP synthase (glutamine-hydrolysing): EGY05_05635.
3. GMP <=> GDP. ATP + GMP <=> ADP + GDP (R00332, EC 2.7.4.8). Catalysed by guanylate kinase: EGY05_17565.
4. GDP <=> GTP. ATP + GDP <=> ADP + GTP (R00330, EC 2.7.4.6). Catalysed by nucleoside-diphosphate kinase: EGY05_07020.

## Adenine ribonucleotide biosynthesis, IMP => ADP,ATP (module M00049, complete in this genome)
1. IMP => N6-(1,2-Dicarboxyethyl)-AMP. GTP + IMP + L-Aspartate <=> GDP + Orthophosphate + N6-(1,2-Dicarboxyethyl)-AMP (R01135, EC 6.3.4.4). Catalysed by adenylosuccinate synthase: EGY05_03390, EGY05_19195, EGY05_21705.
2. N6-(1,2-Dicarboxyethyl)-AMP => AMP. N6-(1,2-Dicarboxyethyl)-AMP <=> Fumarate + AMP (R01083, EC 4.3.2.2). Catalysed by adenylosuccinate lyase: EGY05_12350.
3. AMP <=> ADP. ATP + AMP <=> 2 ADP (R00127, EC 2.7.4.3). Catalysed by adenylate kinase: EGY05_03345.
4. ADP <=> ATP. ATP + NDP <=> ADP + Nucleoside triphosphate (R00331, EC 2.7.4.6). Catalysed by nucleoside-diphosphate kinase: EGY05_07020.

## Deoxyribonucleotide biosynthesis, ADP/GDP/CDP/UDP => dATP/dGTP/dCTP/dUTP (module M00053, complete in this genome)
1. ADP => dADP. dADP + Thioredoxin disulfide + H2O <=> Thioredoxin + ADP (R02017, EC 1.17.4.1). Catalysed by ribonucleoside-diphosphate reductase alpha chain: EGY05_16585; ribonucleoside-diphosphate reductase beta chain: EGY05_16575.
2. dADP <=> dATP. ATP + dADP <=> ADP + dATP (R01137, EC 2.7.4.6). Catalysed by nucleoside-diphosphate kinase: EGY05_07020.
3. New starting compound: GDP => dGDP. dGDP + Thioredoxin disulfide + H2O <=> GDP + Thioredoxin (R02019, EC 1.17.4.1). Catalysed by ribonucleoside-diphosphate reductase alpha chain: EGY05_16585; ribonucleoside-diphosphate reductase beta chain: EGY05_16575.
4. dGDP <=> dGTP. ATP + dGDP <=> ADP + dGTP (R01857, EC 2.7.4.6). Catalysed by nucleoside-diphosphate kinase: EGY05_07020.
5. New starting compound: CDP => dCDP. dCDP + Thioredoxin disulfide + H2O <=> Thioredoxin + CDP (R02024, EC 1.17.4.1). Catalysed by ribonucleoside-diphosphate reductase alpha chain: EGY05_16585; ribonucleoside-diphosphate reductase beta chain: EGY05_16575.
6. dCDP => dCTP. ATP + dCDP <=> ADP + dCTP (R02326, EC 2.7.4.6). Catalysed by nucleoside-diphosphate kinase: EGY05_07020.
7. New starting compound: UDP => dUDP. dUDP + Thioredoxin disulfide + H2O <=> Thioredoxin + UDP (R02018, EC 1.17.4.1). Catalysed by ribonucleoside-diphosphate reductase alpha chain: EGY05_16585; ribonucleoside-diphosphate reductase beta chain: EGY05_16575.
8. dUDP => dUTP. ATP + dUDP <=> ADP + dUTP (R02331, EC 2.7.4.6). Catalysed by nucleoside-diphosphate kinase: EGY05_07020.

## Adenine ribonucleotide degradation, AMP => Urate (module M00958, partly present)
1. AMP => IMP. Reaction R00181. No gene is listed for this step.
2. IMP => Inosine. IMP + H2O <=> Inosine + Orthophosphate (R01126, EC 3.1.3.5). Catalysed by 5'-nucleotidase: EGY05_01875, EGY05_17740; 5'/3'-nucleotidase: surE (EGY05_21915).
3. From the substrate of step 1: AMP => Adenosine. AMP + H2O <=> Adenosine + Orthophosphate (R00183, EC 3.1.3.5). Catalysed by 5'-nucleotidase: EGY05_01875, EGY05_17740; 5'/3'-nucleotidase: surE.
4. Adenosine => Inosine. Adenosine + H2O <=> Inosine + Ammonia (R01560, EC 3.5.4.4). Catalysed by adenosine deaminase CECR1: EGY05_13990.
5. Inosine <=> Hypoxanthine. Inosine + Orthophosphate <=> Hypoxanthine + alpha-D-Ribose 1-phosphate (R01863, EC 2.4.2.1). Catalysed by purine-nucleoside phosphorylase: EGY05_18610; purine-nucleoside phosphorylase: deoD (EGY05_01475).
6. Hypoxanthine => Xanthine. Reaction R01768 or R01769. No gene is listed for this step.
7. Xanthine => Urate. Reaction R02103 or R02107. No gene is listed for this step.

## Guanine ribonucleotide degradation, GMP => Urate (module M00959, partly present)
1. GMP => Guanosine. GMP + H2O <=> Guanosine + Orthophosphate (R01227, EC 3.1.3.5). Catalysed by 5'-nucleotidase: EGY05_01875, EGY05_17740; 5'/3'-nucleotidase: surE.
2. Guanosine <=> Guanine. Guanosine + Orthophosphate <=> Guanine + alpha-D-Ribose 1-phosphate (R02147, EC 2.4.2.1). Catalysed by purine-nucleoside phosphorylase: EGY05_18610; purine-nucleoside phosphorylase: deoD.
3. Guanine => Xanthine. Reaction R01676. No gene is listed for this step.
4. Xanthine => Urate. Reaction R02103 or R02107. No gene is listed for this step.

## Further reactions
* 5-Hydroxyisourate => 5-Hydroxy-2-oxo-4-ureido-2,5-dihydro-1H-imidazole-5-carboxylate. 5-Hydroxyisourate + H2O <=> 5-Hydroxy-2-oxo-4-ureido-2,5-dihydro-1H-imidazole-5-carboxylate (R06601, EC 3.5.2.17). Catalysed by 5-hydroxyisourate hydrolase: uraH (EGY05_22660).
* D-Ribose 5-phosphate => 5-Phospho-alpha-D-ribose 1-diphosphate. ATP + D-Ribose 5-phosphate <=> AMP + 5-Phospho-alpha-D-ribose 1-diphosphate (R01049, EC 2.7.6.1). Catalysed by ribose-phosphate pyrophosphokinase: EGY05_22795.
* 1-(5'-Phosphoribosyl)-5-amino-4-imidazolecarboxamide <=> 5-Amino-4-imidazolecarboxyamide. 1-(5'-Phosphoribosyl)-5-amino-4-imidazolecarboxamide + Diphosphate <=> 5-Amino-4-imidazolecarboxyamide + 5-Phospho-alpha-D-ribose 1-diphosphate (R04378, EC 2.4.2.7). Catalysed by adenine phosphoribosyltransferase: EGY05_22700.
* Hypoxanthine => IMP. IMP + Diphosphate <=> Hypoxanthine + 5-Phospho-alpha-D-ribose 1-diphosphate (R01132, EC 2.4.2.8). Catalysed by hypoxanthine phosphoribosyltransferase: EGY05_03350.
* Adenine <=> Deoxyadenosine. Deoxyadenosine + Orthophosphate <=> Adenine + 2-Deoxy-D-ribose 1-phosphate (R02557, EC 2.4.2.1). Catalysed by purine-nucleoside phosphorylase: EGY05_18610; purine-nucleoside phosphorylase: deoD.
* Deoxyadenosine => dAMP. ATP + Deoxyadenosine <=> ADP + dAMP (R02089, EC 2.7.1.76). Catalysed by deoxyadenosine/deoxycytidine kinase: EGY05_12430.
* dAMP <=> dADP. ATP + dAMP <=> ADP + dADP (R01547, EC 2.7.4.3). Catalysed by adenylate kinase: EGY05_03345.
* dAMP <=> Deoxyadenosine. dAMP + H2O <=> Deoxyadenosine + Orthophosphate (R02088, EC 3.1.3.5). Catalysed by 5'-nucleotidase: EGY05_01875, EGY05_17740; 5'/3'-nucleotidase: surE.
* Deoxyadenosine => Deoxyinosine. Deoxyadenosine + H2O <=> Deoxyinosine + Ammonia (R02556, EC 3.5.4.4). Catalysed by adenosine deaminase CECR1: EGY05_13990.
* Deoxyinosine <=> Hypoxanthine. Deoxyinosine + Orthophosphate <=> Hypoxanthine + 2-Deoxy-D-ribose 1-phosphate (R02748, EC 2.4.2.1). Catalysed by purine-nucleoside phosphorylase: EGY05_18610; purine-nucleoside phosphorylase: deoD.
* AMP <=> Adenine. AMP + Diphosphate <=> Adenine + 5-Phospho-alpha-D-ribose 1-diphosphate (R00190, EC 2.4.2.7). Catalysed by adenine phosphoribosyltransferase: EGY05_22700.
* Adenosine <=> Adenine. Adenosine + Orthophosphate <=> Adenine + alpha-D-Ribose 1-phosphate (R01561, EC 2.4.2.1). Catalysed by purine-nucleoside phosphorylase: EGY05_18610; purine-nucleoside phosphorylase: deoD.
* Xanthine => Xanthosine 5'-phosphate. Xanthosine 5'-phosphate + Diphosphate <=> Xanthine + 5-Phospho-alpha-D-ribose 1-diphosphate (R02142, EC 2.4.2.8). Catalysed by hypoxanthine phosphoribosyltransferase: EGY05_03350.
* Xanthosine 5'-phosphate => Xanthosine. Xanthosine 5'-phosphate + H2O <=> Xanthosine + Orthophosphate (R02719, EC 3.1.3.5). Catalysed by 5'-nucleotidase: EGY05_01875, EGY05_17740; 5'/3'-nucleotidase: surE.
* Xanthosine <=> Xanthine. Xanthosine + Orthophosphate <=> Xanthine + alpha-D-Ribose 1-phosphate (R02297, EC 2.4.2.1). Catalysed by purine-nucleoside phosphorylase: EGY05_18610; purine-nucleoside phosphorylase: deoD.
* Urea => HCO3- + Ammonia. Urea + 2 H2O <=> HCO3- + 2 Ammonia (R13420, EC 3.5.1.5). Catalysed by urease subunit alpha: ureC (EGY05_14690); urease subunit beta: ureB (EGY05_14695); urease subunit gamma: ureA (EGY05_14700).
* ATP => 3',5'-Cyclic AMP. ATP <=> 3',5'-Cyclic AMP + Diphosphate (R00089, EC 4.6.1.1). Catalysed by adenylate cyclase: EGY05_21530.
* GMP => IMP. IMP + Ammonia + NADP+ <=> GMP + NADPH + H+ (R01134, EC 1.7.1.7). Catalysed by GMP reductase: EGY05_21895.
* Guanine => GMP. GMP + Diphosphate <=> Guanine + 5-Phospho-alpha-D-ribose 1-diphosphate (R01229, EC 2.4.2.8). Catalysed by hypoxanthine phosphoribosyltransferase: EGY05_03350.
* dGTP => dGMP. dGTP + H2O <=> dGMP + Diphosphate (R01855, EC 3.6.1.-). Catalysed by XTP/dITP diphosphohydrolase: rdgB (EGY05_04690).
* dGMP <=> Deoxyguanosine. dGMP + H2O <=> Deoxyguanosine + Orthophosphate (R01968, EC 3.1.3.5). Catalysed by 5'-nucleotidase: EGY05_01875, EGY05_17740; 5'/3'-nucleotidase: surE.
* dGMP <=> dGDP. ATP + dGMP <=> ADP + dGDP (R02090, EC 2.7.4.8). Catalysed by guanylate kinase: EGY05_17565.
* N6-Succino-2-amino-2'-deoxyadenylate => dZMP. N6-Succino-2-amino-2'-deoxyadenylate <=> dZMP + Fumarate (R12851, EC 4.3.2.2). Catalysed by adenylosuccinate lyase: EGY05_12350.
* dZMP => dZDP. dZMP + ATP <=> dZDP + ADP (R12852, EC 2.7.4.8). Catalysed by guanylate kinase: EGY05_17565.
* dZDP => dZTP. dZDP + ATP <=> dZTP + ADP (R12853, EC 2.7.4.6). Catalysed by nucleoside-diphosphate kinase: EGY05_07020.
* Deoxyguanosine <=> Guanine. Deoxyguanosine + Orthophosphate <=> Guanine + 2-Deoxy-D-ribose 1-phosphate (R01969, EC 2.4.2.1). Catalysed by purine-nucleoside phosphorylase: EGY05_18610; purine-nucleoside phosphorylase: deoD.
* dGTP => Deoxyguanosine. dGTP + H2O <=> Deoxyguanosine + Triphosphate (R01856, EC 3.1.5.1). Catalysed by dGTPase: dgt (EGY05_01350), EGY05_11890.
* GTP => Guanosine 3'-diphosphate 5'-triphosphate. ATP + GTP <=> AMP + Guanosine 3'-diphosphate 5'-triphosphate (R00429, EC 2.7.6.5). Catalysed by GTP diphosphokinase / guanosine-3',5'-bis(diphosphate) 3'-diphosphatase: EGY05_05845.
* Guanosine 3'-diphosphate 5'-triphosphate <=> Guanosine 3',5'-bis(diphosphate). Guanosine 3'-diphosphate 5'-triphosphate + H2O <=> Guanosine 3',5'-bis(diphosphate) + Orthophosphate (R03409, EC 3.6.1.11, 3.6.1.40). Catalysed by exopolyphosphatase / guanosine-5'-triphosphate,3'-diphosphate pyrophosphatase: EGY05_16060.
* Guanosine 3',5'-bis(diphosphate) <=> GDP. Guanosine 3',5'-bis(diphosphate) + H2O <=> GDP + Diphosphate (R00336, EC 3.1.7.2). Catalysed by GTP diphosphokinase / guanosine-3',5'-bis(diphosphate) 3'-diphosphatase: EGY05_05845.
* GTP => 3',5'-Cyclic GMP. GTP <=> 3',5'-Cyclic GMP + Diphosphate (R00434, EC 4.6.1.1). Catalysed by adenylate cyclase: EGY05_21530.
* IDP <=> ITP. ATP + IDP <=> ADP + ITP (R00722, EC 2.7.4.6). Catalysed by nucleoside-diphosphate kinase: EGY05_07020.
* ITP => IMP. ITP + H2O <=> IMP + Diphosphate (R00720, EC 3.6.1.66). Catalysed by XTP/dITP diphosphohydrolase: rdgB.
* alpha-D-Ribose 1-phosphate <=> D-Ribose 5-phosphate (R01057, EC 5.4.2.2). Catalysed by phosphoglucomutase: EGY05_09930.
* XTP => Xanthosine 5'-phosphate. XTP + H2O <=> Xanthosine 5'-phosphate + Diphosphate (R02720, EC 3.6.1.66). Catalysed by XTP/dITP diphosphohydrolase: rdgB.
* dIDP <=> dITP. ATP + dIDP <=> ADP + dITP (R03530, EC 2.7.4.6). Catalysed by nucleoside-diphosphate kinase: EGY05_07020.
* dITP => 2'-Deoxyinosine 5'-phosphate. dITP + H2O <=> 2'-Deoxyinosine 5'-phosphate + Diphosphate (R03531, EC 3.6.1.66). Catalysed by XTP/dITP diphosphohydrolase: rdgB.
* 3'-AMP => Adenosine. 3'-AMP + H2O <=> Adenosine + Orthophosphate (R01562, EC 3.1.3.6). Catalysed by 5'/3'-nucleotidase: surE.
* Guanosine 3'-phosphate => Guanosine. Guanosine 3'-phosphate + H2O <=> Guanosine + Orthophosphate (R02148, EC 3.1.3.6). Catalysed by 5'/3'-nucleotidase: surE.
* Sulfate => Adenylyl sulfate. ATP + Sulfate <=> Diphosphate + Adenylyl sulfate (R00529, EC 2.7.7.4). Catalysed by sulfate adenylyltransferase subunit 1: EGY05_09495; sulfate adenylyltransferase subunit 2: cysD (EGY05_09490).

## Modules complete in this genome
* De novo purine biosynthesis, PRPP + glutamine => IMP (M00048)
* Adenine ribonucleotide biosynthesis, IMP => ADP,ATP (M00049)
* Guanine ribonucleotide biosynthesis, IMP => GDP,GTP (M00050)
* Deoxyribonucleotide biosynthesis, ADP/GDP/CDP/UDP => dATP/dGTP/dCTP/dUTP (M00053)
* PRPP biosynthesis, ribose-5P => PRPP (M00005)
